Clusters of the STRING functional association network
Organism: Malus domestica
Each line gives the genes, then the name.

DVH24_027416, DVH24_031179, DVH24_037084, DVH24_007714, DVH24_012780, DVH24_012453, DVH24_015745, DVH24_016828, DVH24_028999, DVH24_029108, DVH24_019727, DVH24_019392, DVH24_039541, DVH24_019665, DVH24_019259, DVH24_040195, DVH24_039536, DVH24_023425, DVH24_040895, DVH24_005163, DVH24_034851, DVH24_032760, DVH24_006010, DVH24_017096, DVH24_032353, DVH24_000290, DVH24_006049, DVH24_020419, DVH24_020727, DVH24_042521, DVH24_014026, DVH24_014023, DVH24_009052, DVH24_035828, DVH24_009201, DVH24_001134, DVH24_001564, DVH24_014986, DVH24_004108, DVH24_038771, DVH24_017618, DVH24_017628, DVH24_017738, DVH24_038736, DVH24_017616, DVH24_025907, DVH24_022502, DVH24_025908 -> CCR4-NOT complex
DVH24_031179, DVH24_007714, DVH24_012780, DVH24_012453, DVH24_015745, DVH24_016828, DVH24_028999, DVH24_029108, DVH24_019727, DVH24_019392, DVH24_039541, DVH24_019665, DVH24_019259, DVH24_040195, DVH24_039536, DVH24_023425, DVH24_040895, DVH24_005163, DVH24_034851, DVH24_032760, DVH24_006010, DVH24_017096, DVH24_032353, DVH24_006049, DVH24_020419, DVH24_020727, DVH24_042521, DVH24_014026, DVH24_014023, DVH24_009052, DVH24_035828, DVH24_009201, DVH24_001134, DVH24_001564, DVH24_004108, DVH24_038771, DVH24_017618, DVH24_017628, DVH24_017738, DVH24_038736, DVH24_025907, DVH24_022502, DVH24_025908 -> CCR4-NOT complex
DVH24_031179, DVH24_007714, DVH24_012780, DVH24_012453, DVH24_015745, DVH24_016828, DVH24_029108, DVH24_019727, DVH24_019392, DVH24_019665, DVH24_019259, DVH24_040195, DVH24_039536, DVH24_023425, DVH24_040895, DVH24_005163, DVH24_034851, DVH24_032760, DVH24_006010, DVH24_032353, DVH24_006049, DVH24_020727, DVH24_042521, DVH24_014026, DVH24_014023, DVH24_009052, DVH24_035828, DVH24_009201, DVH24_001134, DVH24_001564, DVH24_004108, DVH24_038771, DVH24_017628, DVH24_017738, DVH24_038736, DVH24_025907, DVH24_022502, DVH24_025908 -> CCR4-NOT complex, and Glutamine cyclotransferase
DVH24_007714, DVH24_012453, DVH24_015745, DVH24_016828, DVH24_029108, DVH24_019727, DVH24_019392, DVH24_040195, DVH24_039536, DVH24_023425, DVH24_040895, DVH24_005163, DVH24_034851, DVH24_032760, DVH24_006010, DVH24_032353, DVH24_006049, DVH24_020727, DVH24_042521, DVH24_014026, DVH24_014023, DVH24_009052, DVH24_035828, DVH24_009201, DVH24_001134, DVH24_001564, DVH24_004108, DVH24_038771, DVH24_017738, DVH24_038736, DVH24_025907, DVH24_022502, DVH24_025908 -> CCR4-NOT complex, and Glutamine cyclotransferase
DVH24_007714, DVH24_012453, DVH24_015745, DVH24_016828, DVH24_029108, DVH24_019727, DVH24_040195, DVH24_039536, DVH24_023425, DVH24_040895, DVH24_005163, DVH24_032760, DVH24_006010, DVH24_032353, DVH24_020727, DVH24_042521, DVH24_014026, DVH24_014023, DVH24_035828, DVH24_009201, DVH24_001134, DVH24_001564, DVH24_004108, DVH24_038771, DVH24_017738, DVH24_038736, DVH24_025907, DVH24_025908 -> CCR4-NOT complex, and Thioredoxin-like 4, chloroplastic
DVH24_007714, DVH24_012453, DVH24_016828, DVH24_029108, DVH24_039536, DVH24_023425, DVH24_040895, DVH24_005163, DVH24_032760, DVH24_006010, DVH24_032353, DVH24_042521, DVH24_014026, DVH24_014023, DVH24_035828, DVH24_009201, DVH24_001134, DVH24_004108, DVH24_038771, DVH24_017738, DVH24_038736, DVH24_025907, DVH24_025908 -> CCR4-NOT complex
DVH24_029108, DVH24_039536, DVH24_023425, DVH24_032760, DVH24_006010, DVH24_032353, DVH24_014026, DVH24_014023, DVH24_035828, DVH24_009201, DVH24_001134, DVH24_004108, DVH24_038771, DVH24_017738, DVH24_038736, DVH24_025907, DVH24_025908 -> TP53 regulates transcription of additional cell cycle genes whose exact role in the p53 pathway remain uncertain
DVH24_032760, DVH24_006010, DVH24_032353, DVH24_014026, DVH24_009201 -> Not2/Not3/Not5, and CNOT4, RNA recognition motif
DVH24_007319, DVH24_027340, DVH24_032079, DVH24_024332, DVH24_014169 -> Ribosomal RNA adenine dimethylases, and DNA-dependent RNA polymerase
DVH24_023425, DVH24_014023, DVH24_001134, DVH24_017738, DVH24_038736, DVH24_025907 -> CCR4-NOT transcription complex subunit 1, domain 4, and Not2/Not3/Not5
DVH24_027646, DVH24_031462, DVH24_027740, DVH24_007196, DVH24_018894, DVH24_007269, DVH24_018716, DVH24_018846, DVH24_023714, DVH24_001938, DVH24_023705, DVH24_040607, DVH24_002143, DVH24_040829, DVH24_034907, DVH24_005601, DVH24_032934, DVH24_034564, DVH24_028723, DVH24_028561, DVH24_042163, DVH24_032027, DVH24_042164, DVH24_013846, DVH24_011921, DVH24_023922, DVH24_024169, DVH24_010514, DVH24_010360, DVH24_008956, DVH24_035950, DVH24_021611, DVH24_021602, DVH24_021612, DVH24_010589, DVH24_021614, DVH24_038302, DVH24_006566, DVH24_038608, DVH24_039139, DVH24_006569, DVH24_005267, DVH24_023076 -> Mixed, incl. Ras GTPase-activating protein-binding protein, and Nucleic acid binding NABP
DVH24_027646, DVH24_031462, DVH24_027740, DVH24_007196, DVH24_018894, DVH24_007269, DVH24_018716, DVH24_018846, DVH24_023714, DVH24_001938, DVH24_023705, DVH24_040607, DVH24_002143, DVH24_040829, DVH24_005601, DVH24_032934, DVH24_034564, DVH24_028723, DVH24_028561, DVH24_042163, DVH24_032027, DVH24_042164, DVH24_011921, DVH24_023922, DVH24_024169, DVH24_010514, DVH24_010360, DVH24_008956, DVH24_021611, DVH24_021612, DVH24_010589, DVH24_038302, DVH24_006566, DVH24_038608, DVH24_039139, DVH24_006569, DVH24_005267, DVH24_023076 -> Mixed, incl. Ras GTPase-activating protein-binding protein, and Nucleic acid binding NABP
DVH24_027646, DVH24_031462, DVH24_007196, DVH24_018894, DVH24_007269, DVH24_018716, DVH24_018846, DVH24_023714, DVH24_001938, DVH24_023705, DVH24_040607, DVH24_002143, DVH24_040829, DVH24_005601, DVH24_032934, DVH24_034564, DVH24_028723, DVH24_028561, DVH24_032027, DVH24_023922, DVH24_024169, DVH24_010514, DVH24_010360, DVH24_008956, DVH24_021612, DVH24_010589, DVH24_038302, DVH24_006566, DVH24_038608, DVH24_039139, DVH24_006569, DVH24_005267, DVH24_023076 -> Mixed, incl. Ras GTPase-activating protein-binding protein, and Nucleic acid binding NABP
DVH24_027646, DVH24_031462, DVH24_007196, DVH24_018894, DVH24_007269, DVH24_018716, DVH24_018846, DVH24_023714, DVH24_001938, DVH24_023705, DVH24_040607, DVH24_002143, DVH24_040829, DVH24_032934, DVH24_034564, DVH24_028723, DVH24_028561, DVH24_032027, DVH24_023922, DVH24_010514, DVH24_010360, DVH24_008956, DVH24_010589, DVH24_038302, DVH24_006566, DVH24_006569, DVH24_005267, DVH24_023076 -> Mixed, incl. Ras GTPase-activating protein-binding protein, and Nucleic acid binding NABP
DVH24_027646, DVH24_007196, DVH24_018894, DVH24_007269, DVH24_018846, DVH24_023714, DVH24_001938, DVH24_023705, DVH24_040607, DVH24_002143, DVH24_032934, DVH24_028723, DVH24_028561, DVH24_032027, DVH24_023922, DVH24_010514, DVH24_010360, DVH24_008956, DVH24_006566, DVH24_006569, DVH24_005267, DVH24_023076 -> Ras GTPase-activating protein-binding protein, and Nucleic acid binding NABP
DVH24_018894, DVH24_007269, DVH24_018846, DVH24_001938, DVH24_023705, DVH24_040607, DVH24_002143, DVH24_032934, DVH24_028723, DVH24_028561, DVH24_032027, DVH24_010514, DVH24_010360, DVH24_008956, DVH24_006566, DVH24_006569, DVH24_005267 -> Ras GTPase-activating protein-binding protein, and 3-UTR-mediated mRNA destabilization
DVH24_001938, DVH24_023705, DVH24_040607, DVH24_002143, DVH24_028723, DVH24_028561, DVH24_032027, DVH24_010514, DVH24_010360, DVH24_008956, DVH24_006566, DVH24_006569 -> Ras GTPase-activating protein-binding protein, and 3-UTR-mediated mRNA destabilization
DVH24_001938, DVH24_032027, DVH24_010514, DVH24_008956, DVH24_006566, DVH24_006569 -> Ras GTPase-activating protein-binding protein, and Ubiquitin carboxyl-terminal hydrolase
DVH24_027646, DVH24_007196, DVH24_023714, DVH24_023922, DVH24_023076 -> Nucleic acid binding NABP, and S-adenosyl-L-methionine transport
DVH24_027689, DVH24_027769, DVH24_037265, DVH24_016320, DVH24_012038, DVH24_029734, DVH24_039999, DVH24_019293, DVH24_014686, DVH24_039962, DVH24_036069, DVH24_036269, DVH24_034805, DVH24_003624, DVH24_009251, DVH24_036304, DVH24_027148, DVH24_032924, DVH24_009229, DVH24_009250, DVH24_021976, DVH24_000489, YTP6, DVH24_031749, DVH24_021159, DVH24_006867, DVH24_021158, DVH24_033141, DVH24_021157, DVH24_013923, DVH24_014041, DVH24_007907, DVH24_009681, DVH24_024786, DVH24_008697, DVH24_009950, DVH24_010955, DVH24_009684, DVH24_001231, DVH24_026619, DVH24_014885, DVH24_014886, DVH24_002787, DVH24_000677, DVH24_037991, DVH24_018513, DVH24_022524, DVH24_022426 -> Mixed, incl. YTH domain containing protein, and Alpha-ketoglutarate-dependent dioxygenase AlkB-like superfamily
DVH24_027769, DVH24_016320, DVH24_039999, DVH24_019293, DVH24_014686, DVH24_036069, DVH24_034805, DVH24_009251, DVH24_036304, DVH24_027148, DVH24_009229, DVH24_009250, DVH24_021976, DVH24_000489, DVH24_033141, DVH24_013923, DVH24_007907, DVH24_009681, DVH24_024786, DVH24_008697, DVH24_009950, DVH24_010955, DVH24_009684, DVH24_001231, DVH24_026619, DVH24_014885, DVH24_014886, DVH24_002787, DVH24_000677, DVH24_037991, DVH24_022524, DVH24_022426 -> Mixed, incl. YTH domain containing protein, and mRNA methylation
DVH24_016320, DVH24_039999, DVH24_019293, DVH24_014686, DVH24_036069, DVH24_034805, DVH24_036304, DVH24_027148, DVH24_009229, DVH24_021976, DVH24_000489, DVH24_033141, DVH24_007907, DVH24_009681, DVH24_024786, DVH24_008697, DVH24_009950, DVH24_010955, DVH24_001231, DVH24_026619, DVH24_014885, DVH24_014886, DVH24_002787, DVH24_000677, DVH24_022524 -> mRNA methylation, and YTH domain containing protein
DVH24_016320, DVH24_039999, DVH24_019293, DVH24_014686, DVH24_036069, DVH24_034805, DVH24_027148, DVH24_033141, DVH24_007907, DVH24_024786, DVH24_008697, DVH24_009950, DVH24_026619, DVH24_002787, DVH24_022524 -> Mixed, incl. mRNA editing complex, and HAKAI-like, RING finger, HC subclass
DVH24_039999, DVH24_019293, DVH24_036069, DVH24_034805, DVH24_007907, DVH24_024786, DVH24_008697, DVH24_009950, DVH24_026619, DVH24_022524 -> mRNA editing complex, and HAKAI-like, RING finger, HC subclass
DVH24_039999, DVH24_036069, DVH24_034805, DVH24_024786, DVH24_008697 -> mRNA editing complex, and HAKAI-like, RING finger, HC subclass
DVH24_036304, DVH24_009229, DVH24_000489, DVH24_001231, DVH24_014886 -> Oxidative demethylation, and N6-methyladenosine-containing RNA binding
DVH24_009251, DVH24_009250, DVH24_013923, DVH24_009684, DVH24_037991, DVH24_022426 -> Zinc-finger domain of monoamine-oxidase A repressor R1, and YTH domain containing protein
DVH24_037265, DVH24_012038, DVH24_003624, DVH24_032924, YTP6, DVH24_031749, DVH24_021159, DVH24_021158, DVH24_021157, DVH24_014041 -> Mixed, incl. RNA-binding protein 26/27, and Nucleotidyltransferase Trf4-like
DVH24_003624, DVH24_032924, DVH24_031749, DVH24_021158, DVH24_014041 -> Nucleotidyltransferase Trf4-like, and RNA-binding protein 26/27
DVH24_028195, DVH24_028056, DVH24_007156, DVH24_007633, DVH24_012099, DVH24_012536, DVH24_029142, DVH24_040277, DVH24_040378, DVH24_034722, DVH24_032455, DVH24_032313, DVH24_000582, DVH24_021105, DVH24_024101, DVH24_016109, DVH24_010181, DVH24_000902, DVH24_003877, DVH24_017760, DVH24_006651, DVH24_014718, DVH24_022925, DVH24_023135, DVH24_026869, DVH24_026868 -> Mixed, incl. Protein OBERON, and Coactivator CBP, KIX domain superfamily
DVH24_028056, DVH24_007156, DVH24_007633, DVH24_012099, DVH24_012536, DVH24_029142, DVH24_040277, DVH24_040378, DVH24_032455, DVH24_000582, DVH24_021105, DVH24_016109, DVH24_000902, DVH24_003877, DVH24_017760, DVH24_006651, DVH24_014718, DVH24_022925, DVH24_026869, DVH24_026868 -> Mixed, incl. Protein OBERON, and Coactivator CBP, KIX domain superfamily
DVH24_007156, DVH24_007633, DVH24_029142, DVH24_040277, DVH24_016109, DVH24_000902, DVH24_017760, DVH24_006651, DVH24_014718, DVH24_026868 -> Protein OBERON, and Coactivator CBP, KIX domain superfamily
DVH24_029142, DVH24_016109, DVH24_000902, DVH24_006651, DVH24_014718 -> Protein OBERON, and 3-UTR-mediated mRNA destabilization
DVH24_007156, DVH24_007633, DVH24_040277, DVH24_017760, DVH24_026868 -> Protein OBERON, and Coactivator CBP, KIX domain superfamily
DVH24_028453, DVH24_039363, DVH24_019562, DVH24_019850, DVH24_003411, DVH24_041905, DVH24_016123, DVH24_024419, DVH24_015295, DVH24_004168, DVH24_006655, DVH24_033979 -> Mixed, incl. tRNA-uridine aminocarboxypropyltransferase activity, and tRNA-dihydrouridine synthase
DVH24_039363, DVH24_041905, DVH24_016123, DVH24_015295, DVH24_006655, DVH24_033979 -> tRNA-dihydrouridine synthase, and S-adenosyl-L-methionine binding
DVH24_028056, DVH24_012536, DVH24_040378, DVH24_032455, DVH24_022925 -> Transport of virus in host, cell to cell, and Erv1 / Alr family
DVH24_027709, DVH24_007042, DVH24_037204, DVH24_007546, DVH24_031024, DVH24_031196, DVH24_018913, DVH24_012252, DVH24_007549, DVH24_029412, DVH24_001633, DVH24_002157, DVH24_041147, DVH24_040259, DVH24_041146, DVH24_004483, DVH24_041149, DVH24_040828, DVH24_040830, DVH24_033043, DVH24_027233, DVH24_009437, DVH24_041655, DVH24_027222, DVH24_022071, DVH24_009368, DVH24_021867, DVH24_022206, DVH24_037540, DVH24_000545, DVH24_031797, DVH24_000001, DVH24_020323, DVH24_033585, DVH24_020966, DVH24_024221, DVH24_023846, DVH24_008816, DVH24_011030, DVH24_011211, DVH24_035869, DVH24_030569, DVH24_037967, DVH24_010847, DVH24_001193, DVH24_037905, DVH24_015129, DVH24_026831, DVH24_038511, DVH24_017641, DVH24_018076, DVH24_026504, DVH24_018496, DVH24_025920, DVH24_014513, DVH24_005368, DVH24_034092, DVH24_023027 -> Mixed, incl. Potassium transporter, and P-type proton-exporting transporter activity
DVH24_027709, DVH24_007042, DVH24_037204, DVH24_031024, DVH24_031196, DVH24_018913, DVH24_012252, DVH24_029412, DVH24_001633, DVH24_002157, DVH24_041147, DVH24_040259, DVH24_041146, DVH24_004483, DVH24_041149, DVH24_040828, DVH24_040830, DVH24_033043, DVH24_027233, DVH24_009437, DVH24_041655, DVH24_027222, DVH24_022071, DVH24_021867, DVH24_022206, DVH24_000545, DVH24_031797, DVH24_000001, DVH24_020323, DVH24_033585, DVH24_020966, DVH24_023846, DVH24_008816, DVH24_011030, DVH24_011211, DVH24_035869, DVH24_030569, DVH24_037967, DVH24_010847, DVH24_001193, DVH24_015129, DVH24_026831, DVH24_038511, DVH24_017641, DVH24_018076, DVH24_026504, DVH24_018496, DVH24_025920, DVH24_005368, DVH24_034092 -> Mixed, incl. P-type proton-exporting transporter activity, and Potassium transporter
DVH24_027709, DVH24_007042, DVH24_037204, DVH24_031024, DVH24_031196, DVH24_018913, DVH24_012252, DVH24_029412, DVH24_001633, DVH24_002157, DVH24_041147, DVH24_040259, DVH24_041146, DVH24_004483, DVH24_041149, DVH24_040828, DVH24_040830, DVH24_033043, DVH24_009437, DVH24_041655, DVH24_021867, DVH24_022206, DVH24_000545, DVH24_000001, DVH24_020323, DVH24_020966, DVH24_023846, DVH24_008816, DVH24_011030, DVH24_011211, DVH24_035869, DVH24_030569, DVH24_037967, DVH24_010847, DVH24_001193, DVH24_015129, DVH24_026831, DVH24_038511, DVH24_017641, DVH24_018076, DVH24_026504, DVH24_018496, DVH24_025920, DVH24_005368, DVH24_034092 -> Mixed, incl. P-type proton-exporting transporter activity, and Potassium transporter
